One subsystem of EMBL GEMs Mycobacterium flavescens M6, a genome-scale metabolic model of Mycobacterium flavescens M6: 9 reactions and 12 genes.
The model file names no subsystems; reactions are grouped by the subsystem or pathway that their identifiers have in BiGG, VMH, KEGG or MetaCyc, so a group may be only a fragment of its pathway.

1. D-serine dehydrogenase
   NADP+ + D-Serine <=> 2-Aminomalonate semialdehyde + H+ + NADPH  (cytosol)
   Genes: WP_069415030.1

2. L-serine dehydrogenase, EC 1.1.1.276
   NADP+ + L-Serine <=> 2-Aminomalonate semialdehyde + H+ + NADPH  (cytosol)
   Genes: WP_069415030.1

3. Glycerate kinase, EC 2.7.1.31
   ATP + (R)-Glycerate => D-Glycerate 2-phosphate + ADP + H+  (cytosol)
   Genes: WP_069411601.1

4. Phosphoglycerate dehydrogenase, EC 1.1.1.95
   3-Phospho-D-glycerate + NAD+ => 3-Phosphohydroxypyruvate + H+ + NADH  (cytosol)
   Genes: WP_069411721.1 or WP_069416296.1

5. Phosphoserine transaminase, EC 2.6.1.52
   3-Phosphohydroxypyruvate + L-Glutamate => 2-Oxoglutarate + O-Phospho-L-serine  (cytosol)
   Genes: WP_069415531.1

6. Phosphoserine phosphatase (L-serine), EC 3.1.3.3
   H2O + O-Phospho-L-serine => Phosphate + L-Serine  (cytosol)
   Genes: WP_069415046.1 or WP_084293812.1

7. Glycine hydroxymethyltransferase, reversible, EC 2.1.2.1
   L-Serine + 5,6,7,8-Tetrahydrofolate <=> Glycine + H2O + 5,10-Methylenetetrahydrofolate  (cytosol)
   Genes: WP_069416058.1

8. L-serine deaminase, EC 4.3.1.19
   L-Serine => Ammonium + Pyruvate  (cytosol)
   Genes: WP_069413569.1 or WP_069414358.1

9. L-threonine dehydrogenase, EC 1.1.1.103
   NAD+ + L-Threonine => L-2-Amino-3-oxobutanoate + H+ + NADH  (cytosol)
   Genes: WP_069413626.1 or WP_069414284.1

Subsystem: Glycine and Serine Metabolism